EMBL GEMs Nissabacter archeti 2134: Methionine Metabolism
Organism: Nissabacter archeti 2134
17 reactions and 17 genes.
The model file names no subsystems; reactions are grouped by the subsystem or pathway that their identifiers have in BiGG, VMH, KEGG or MetaCyc, so a group may be only a fragment of its pathway.

1. Homoserine O trans acetylase, EC 2.3.1.31
   Acetyl-CoA + L-Homoserine <=> CoA + O Acetyl L homoserine  (cytosol)
   Genes: WP_072932827.1

2. O acetylhomoserine  thiol  lyase, EC 2.5.1.49
   Hydrogen sulfide + O Acetyl L homoserine => Acetate + H+ + L-Homocysteine  (cytosol)

3. Homocysteine S-methyltransferase, EC 2.1.1.10
   S-Adenosyl-L-methionine + L-Homocysteine => S-Adenosyl-L-homocysteine + H+ + L-Methionine  (cytosol)
   Genes: WP_072926674.1

4. S-adenosylhomocysteine nucleosidase, EC 3.2.2.9
   S-Adenosyl-L-homocysteine + H2O => Adenine + S-Ribosyl-L-homocysteine  (cytosol)
   Genes: WP_072928947.1

5. S-ribosylhomocysteine cleavage enzyme, EC 4.4.1.21
   S-Ribosyl-L-homocysteine => 4,5-dihydroxy-2,3-pentanedione + L-Homocysteine  (cytosol)
   Genes: WP_072929018.1

6. 4,5-dihydroxy-2,3-pentanedione cyclization (spontaneous)
   4,5-dihydroxy-2,3-pentanedione => (2R,4S)-2-methyl-2,4-dihydroxydihydrofuran-3-one  (cytosol)
   Genes: none (spontaneous)

7. (2R,4S)-2-methyl-2,3,3,4-tetrahydroxytetrahydrofuran synthesis (spontaneous)
   H2O + (2R,4S)-2-methyl-2,4-dihydroxydihydrofuran-3-one => (2R,4S)-2-methyl-2,3,3,4-tetrahydroxytetrahydrofuran  (cytosol)
   Genes: none (spontaneous)

8. Homocysteine Methyltransferase, EC 2.1.1.10
   L-Homocysteine + S-Methyl-L-methionine => H+ + 2 L-Methionine  (cytosol)
   Genes: WP_072926674.1

9. Methionine adenosyltransferase, EC 2.5.1.6
   ATP + H2O + L-Methionine => S-Adenosyl-L-methionine + Phosphate + Diphosphate  (cytosol)
   Genes: WP_072927371.1

10. Cytosine 5 methyltransferase, EC 2.1.1.37
   S-Adenosyl-L-methionine + Cytosine <=> S-Adenosyl-L-homocysteine + H+ + 5-Methylcytosine  (cytosol)

11. Methionine synthase, EC 2.1.1.13
   5-Methyltetrahydrofolate + L-Homocysteine => H+ + L-Methionine + 5,6,7,8-Tetrahydrofolate  (cytosol)
   Genes: WP_072931409.1 or WP_072933677.1

12. METS, EC 2.1.1.13
   5-Methyltetrahydrofolate + L-Homocysteine => L-Methionine + 5,6,7,8-Tetrahydrofolate  (cytosol)
   Genes: WP_072931409.1 or WP_072933677.1

13. Homoserine O-succinyltransferase, EC 2.3.1.46
   L-Homoserine + Succinyl-CoA => CoA + O-Succinyl-L-homoserine  (cytosol)
   Genes: WP_072933688.1

14. O-succinylhomoserine lyase (L-cysteine), EC 2.5.1.48
   L-Cysteine + O-Succinyl-L-homoserine => L-Cystathionine + H+ + Succinate  (cytosol)
   Genes: WP_072931610.1

15. Cystathionine b-lyase, EC 4.4.1.8
   L-Cystathionine + H2O => L-Homocysteine + Ammonium + Pyruvate  (cytosol)
   Genes: WP_072927282.1 or WP_072931083.1 or WP_072933199.1

16. L-methionine-S-oxide reductase, EC 1.8.4.14
   L-Methionine Sulfoxide + Reduced thioredoxin => H2O + L-Methionine + Oxidized thioredoxin  (cytosol)
   Genes: WP_072927931.1 or (WP_072926822.1 and WP_072927385.1) or (WP_072927385.1 and WP_072931266.1)

17. L-methionine-R-sulfoxide reductase, EC 1.8.4.14
   L-methionine-R-sulfoxide + Reduced thioredoxin => H2O + L-Methionine + Oxidized thioredoxin  (cytosol)
   Genes: (WP_072926822.1 and WP_072929865.1) or (WP_072929865.1 and WP_072931266.1)

Genes: WP_072928947.1, WP_072927282.1, WP_072931083.1, WP_072933199.1, WP_072926674.1, WP_072932827.1, WP_072933688.1, WP_072927371.1, WP_072931409.1, WP_072933677.1, WP_072927931.1, WP_072926822.1, WP_072927385.1, WP_072931266.1, WP_072929865.1, WP_072929018.1, WP_072931610.1